A KEGG organism pathway
Organism: Sutcliffiella cohnii (Prokaryotes > Bacteria > Bacilli > Sutcliffiella)
The steps and any description are KEGG's general ones. This genome's genes are matched to them by orthology.
Only part of this genome's gene assignments is listed here.

[Reactions]
  1,2-Diacyl-sn-glycerol => Phosphatidate. ATP + 1,2-Diacyl-sn-glycerol <=> ADP + Phosphatidate (R02240, EC 2.7.1.107). Catalysed by diacylglycerol kinase (ATP): BC6307_19020.
  sn-Glycero-3-phosphocholine => sn-Glycerol 3-phosphate + Choline. sn-Glycero-3-phosphocholine + H2O <=> Choline + sn-Glycerol 3-phosphate (R01030, EC 3.1.4.46). Catalysed by glycerophosphoryl diester phosphodiesterase: BC6307_10755.
  sn-Glycerol 3-phosphate <=> Glycerone phosphate. sn-Glycerol 3-phosphate + NAD+ <=> Glycerone phosphate + NADH + H+ (R00842, EC 1.1.1.94). Catalysed by glycerol-3-phosphate dehydrogenase (NAD(P)+): BC6307_13675.
  sn-Glycerol 3-phosphate <=> Glycerone phosphate. sn-Glycerol 3-phosphate + NADP+ <=> Glycerone phosphate + NADPH + H+ (R00844, EC 1.1.1.94). Catalysed by glycerol-3-phosphate dehydrogenase (NAD(P)+): BC6307_13675.
  sn-Glycero-3-phosphoethanolamine => Ethanolamine + sn-Glycerol 3-phosphate. sn-Glycero-3-phosphoethanolamine + H2O <=> Ethanolamine + sn-Glycerol 3-phosphate (R01470, EC 3.1.4.46). Catalysed by glycerophosphoryl diester phosphodiesterase: BC6307_10755.

This pathway is Glycerophospholipid metabolism - Sutcliffiella cohnii.
KEGG pathway bcoh00564
Class: Metabolism > Lipid metabolism
